Thiamine diphosphate biosynthesis in Nitrosospira multiformis ATCC 25196

Class: Cofactor biosynthesis. Proteins placed by automatic annotation (unreviewed entries).

Sub-pathway: thiamine diphosphate from thiamine phosphate
Step 1 of 1: thiamine-phosphate kinase (EC 2.7.4.16). Genes: thiL (Nmul_A0013, Q2YD49)
  thiamine phosphate + ATP = thiamine diphosphate + ADP [RHEA:15913]

Not placed at a step:
Other members. Genes: Nmul_A2723 (Q2Y5G1), Nmul_A2627 (Q2Y5Q7)
